Organism: Sulfurospirillum deleyianum DSM 6946. Proteins placed by automatic annotation (unreviewed entries).

Other members. Genes: Sdel_1624 (D1B3G9)

Pathway: S-adenosyl-L-methionine biosynthesis (amino-acid biosynthesis) in Sulfurospirillum deleyianum DSM 6946.
